Organism: Geodermatophilus poikilotrophus. Proteins placed by automatic annotation (unreviewed entries).

Other members. Genes: SAMN04488546_0218 (A0A1H9YPG7), SAMN04488546_1531 (A0A1I0CDS3)

Pathway: phospholipid metabolism (lipid metabolism) in Geodermatophilus poikilotrophus.
